EMBL GEMs Thermomicrobium roseum DSM 5159: genome-scale metabolic model of Thermomicrobium roseum DSM 5159
Built automatically with CarveMe from the RefSeq genome (Machado et al. 2018, PMID 30192979).

The model has 1417 reactions, 1055 metabolites and 600 genes. Metabolites by compartment: cytosol 780, periplasm 150, extracellular space 125.
The model file names no subsystems; reactions are grouped by the subsystem or pathway that their identifiers have in BiGG, VMH, KEGG or MetaCyc, so a group may be only a fragment of its pathway.

Subsystems (reactions, genes):
- Exchange and demand reactions: 128, 0
- Cofactor and Prosthetic Group Biosynthesis: 124, 96
- Cell Envelope Biosynthesis: 108, 30
- Transport, Inner Membrane: 104, 24
- Nucleotide Salvage Pathway: 86, 52
- Glycerophospholipid metabolism: 81, 11
- Alternate Carbon Metabolism: 79, 70
- Transport, Outer Membrane Porin: 59, 1
- Membrane Lipid Metabolism: 51, 25
- Transport: 40, 27
- Inorganic Ion Transport and Metabolism: 35, 16
- Arginine and proline metabolism: 34, 29
- Transport, extracellular: 27, 18
- Purine and Pyrimidine Biosynthesis: 25, 22
- Reactions with no subsystem: 21, 14
- Tyrosine, Tryptophan, and Phenylalanine Metabolism: 21, 25
- Valine, leucine, and isoleucine metabolism: 18, 17
- Glycolysis / Gluconeogenesis: 17, 20
- Murein Recycling: 15, 7
- Methionine Metabolism: 14, 8
- Threonine and Lysine Metabolism: 13, 12
- Pentose phosphate pathway: 13, 10
- Transport, Outer Membrane: 12, 1
- Folate Metabolism: 12, 10
- Murein Biosynthesis: 12, 4
- Cysteine Metabolism: 11, 11
- Citric Acid Cycle: 10, 12
- Carbohydrates and related molecules: 10, 7
- Histidine metabolism: 10, 11
- Aromatic Compound degradation: 9, 8
- Amino acids and related molecules: 9, 7
- Pyruvate metabolism: 8, 11
- Glycine and Serine Metabolism: 8, 9
- Alanine and Aspartate Metabolism: 7, 9
- Vitamins and Cofactor Biosynthesis: 7, 5
- 4 hydroxyphenylacetate catabolism: 6, 6
- Nitrogen metabolism: 6, 4
- Lysine metabolism: 6, 4
- Anaplerotic Reactions: 6, 5
- Lipids: 5, 1
- Amino Acid Metabolism: 5, 5
- Oxidative Phosphorylation: 5, 6
- Valine, leucine and isoleucine degradation: 5, 3
- Fatty Acid Metabolism: 5, 0
- Central Metabolism: 5, 6
- NAD Metabolism: 5, 3
- Tyrosine metabolism: 4, 2
- Nucleotides and nucleic acids: 4, 4
- Energy Metabolism: 4, 6
- Glyoxylate and dicarboxylate metabolism: 4, 7
- Methylglyoxal Metabolism: 4, 4
- Lipopolysaccharide Biosynthesis / Recycling: 4, 0
- Glycolysis: 3, 1
- Aromatic Compounds Degradation, B Ketoadipate pathway: 3, 3
- Fatty Acid Degradation: 3, 3
- Glycine, serine and threonine metabolism: 3, 1
- Membrane bioenergetics: 3, 1
- Pyrimidine metabolism: 3, 2
- Folate biosynthesis: 3, 3
- Fatty acid activation: 3, 3
- Phosphate and sulfur: 3, 1
- Galactose metabolism: 3, 0
- Glyoxylate Metabolism: 3, 4
- Glycine, serine, alanine, and threonine metabolism: 3, 3
- Aromatic Acid Breakdown: 2, 3
- Nucleotide Metabolism: 2, 2
- Butanoate metabolism: 2, 1
- Aromatic Compounds Degradation, Toluene Pathway: 2, 2
- Other Amino Acid Metabolism: 2, 1
- Purine metabolism: 2, 1
- Secondary transporters: 2, 0
- Riboflavin metabolism: 2, 1
- Polyprenyl Metabolism: 2, 1
- Photosynthesis: 2, 1
- Putative Transporters: 2, 0
- Glutamate metabolism: 2, 3
- Biomass and maintenance functions: 2, 3
- Sulfur metabolism: 2, 0
- Glycogen and sucrose metabolism: 2, 1
- Ubiquinone and other terpenoid-quinone biosynthesis: 1, 1
- Benzoate degradation: 1, 1
- Propanoate metabolism: 1, 1
- Pyruvate Met: 1, 1
- Nucleotides: 1, 1
- Coenzymes and prosthetic groups: 1, 0
- IMP Biosynthesis: 1, 2
- Redox Metabolism: 1, 2
- beta-Alanine metabolism: 1, 0
- Methanogenesis: 1, 3
- UTP/CTP de novo Synthesis: 1, 1
- DGLU transport: 1, 0
- Glycerolipid metabolism: 1, 1
- Terpenoid backbone biosynthesis: 1, 1
- Citrate cycle (TCA cycle): 1, 1
- Channel-type facilitator: 1, 6
- Starch and sucrose metabolism: 1, 1
- Inositol phosphate metabolism: 1, 2
- 1 2 Propanediol Catabolism: 1, 0
- Nicotinate and nicotinamide metabolism: 1, 1
- Other: 1, 0
- TCA cycle: 1, 2
- Vitamin B6 metabolism: 1, 1
- Pyridoxine Metabolism: 1, 1
- Fructose and mannose metabolism: 1, 1
- Alanine, aspartate and glutamate metabolism: 1, 1
- Lipopolysaccharide biosynthesis: 1, 1
- Cofactor and Prosthetic Group Metabolism: 1, 2
- Tryptophan metabolism: 1, 4
- UREA CYCLE: 1, 3

Biomass reaction Biomass reaction: 0.000215957 10-Formyltetrahydrofolate + 0.497466 L-Alanine + 0.000215957 S-Adenosyl-L-methionine + 0.286451 L-Arginine + 0.233442 L-Asparagine + 0.233442 L-Aspartate + 52.4155 ATP + 0.00504062 Calcium + 0.00504062 Chloride + 0.000557809 Coenzyme A + 9.68419e-05 Co2+ + 0.129292 CTP + 0.000686609 Cu2+ + 0.0886878 L-Cysteine + 0.0253397 DATP + 0.0261638 DCTP + 0.0261638 DGTP + 0.0253397 DTTP + 0.000215957 Flavin adenine dinucleotide oxidized + 0.00650293 Fe2+ + 0.00756142 Fe3+ + 0.254849 L-Glutamine + 0.254849 L-Glutamate + 0.59329 Glycine + 0.208303 GTP + 47.0666 H2O + 0.0917461 L-Histidine + 0.281354 L-Isoleucine + 0.189029 Potassium + 0.436303 L-Leucine + 0.332324 L-Lysine + 0.148832 L-Methionine + 0.00840103 Magnesium + 0.000215957 5,10-Methylenetetrahydrofolate + 0.000669178 Mn2+ + 9.68419e-05 Menaquinol 8 + 0.00177318 Nicotinamide adenine dinucleotide + 0.000432883 Nicotinamide adenine dinucleotide phosphate + 0.179414 L-Phenylalanine + 0.214074 L-Proline + 0.000215957 Pyridoxal 5'-phosphate + 0.000215957 Riboflavin + 0.208977 L-Serine + 0.004201 Sulfate + 0.000215957 5,6,7,8-Tetrahydrofolate + 0.000215957 Thiamine diphosphate + 0.245675 L-Threonine + 0.0550478 L-Tryptophan + 0.133541 L-Tyrosine + 0.0968419 Undecaprenyl-diphospho-N-acetylmuramoyl-(N-acetylglucosamine)-L-ala-D-glu-meso-2,6-diaminopimeloyl-D-ala-D-ala + 0.139553 UTP + 0.409798 L-Valine + 0.000330231 Zinc => 52.2462 ADP + 52.2462 H+ + 52.242 Phosphate + 0.749462 Diphosphate